Peptidoglycan recycling in Roseateles toxinivorans

Class: Cell wall biogenesis. Proteins placed by automatic annotation (unreviewed entries).

Member: anhydro-N-acetylmuramic acid kinase (EC 2.7.1.170). Genes: anmK (DES47_10617, A0A4R6QKZ5)
  1,6-anhydro-N-acetyl-beta-muramate + ATP + H2O = N-acetyl-D-muramate 6-phosphate + ADP + H(+) [RHEA:24952]
Member: N-acetylmuramic acid 6-phosphate etherase (EC 4.2.1.126). Genes: murQ (DES47_11227, A0A4R6QGL3)
  N-acetyl-D-muramate 6-phosphate + H2O = N-acetyl-D-glucosamine 6-phosphate + (R)-lactate [RHEA:26410]
Member: UDP-N-acetylmuramate L-alanyl-gamma-D-glutamyl-meso-2,6-diaminoheptanedioate ligase (EC 6.3.2.45). Genes: mpl (DES47_103289, A0A4R6QNY2)
  UDP-N-acetyl-alpha-D-muramate + L-alanyl-gamma-D-glutamyl-meso-2,6-diaminopimelate + ATP = UDP-N-acetyl-alpha-D-muramoyl-L-alanyl-gamma-D-glutamyl-meso-2,6-diaminopimelate + ADP + phosphate + H(+) [RHEA:29563]
Other members. Genes: nagZ (DES47_103446, A0A4R6QNA2)
